AGORA2 Pediococcus pentosaceus IE 3: Glycine, serine, alanine, and threonine metabolism
Organism: Pediococcus pentosaceus IE 3
8 reactions and 17 genes.
Reactions are grouped by the subsystem they have in other AGORA2 strains.

1. aspartate-semialdehyde dehydrogenase, EC 1.2.1.11
   L-Aspartate 4-semialdehyde + NADP+ + phosphate <-> 4-Phospho-L-aspartate + H+ + NADPH  (cytoplasm)
   Genes: 1133596.3.1491_2.peg

2. aspartate kinase, EC 2.7.2.4
   L-aspartate + ATP <-> 4-Phospho-L-aspartate + ADP  (cytoplasm)
   Genes: 1133596.3.1484.peg

3. choline dehydrogenase, EC 1.1.1.-, 1.1.1.1
   Choline + NAD+ -> betaine aldehyde + H+ + NADH  (cytoplasm)
   Genes: WP_002832668.1 or PCPN_RS07630 or WP_002833801.1 or PCPN_RS07175

4. glycine cleavage complex, EC 2.1.2.10
   S-Aminomethyldihydrolipoylprotein + 5,6,7,8-Tetrahydrofolate -> Dihydrolipolprotein + 5,10-Methylenetetrahydrofolate + Ammonium  (cytoplasm)
   Genes: PCPN_RS02825 or WP_002833295.1

5. Glycine Hydroxymethyltransferase, Reversible, EC 2.1.2.1
   L-serine + 5,6,7,8-Tetrahydrofolate <-> Glycine + H2O + 5,10-Methylenetetrahydrofolate  (cytoplasm)
   Genes: 1133596.3.949.peg

6. 3-Phospho-D-glycerateNAD+ 2-oxidoreductase, EC 1.1.1.95
   3-Phospho-D-glycerate + NAD+ <-> 3-phosphonatooxypyruvate(3-) + H+ + NADH  (cytoplasm)
   Genes: 1133596.3.1192.peg or 1133596.3.1258.peg or 1133596.3.1259.peg or 1133596.3.1602.peg or 1133596.3.659.peg

7. d_Serine deaminase, EC 4.3.1.18
   D-serine -> Ammonium + Pyruvate  (cytoplasm)
   Genes: WP_002834149.1 or PCPN_RS06915

8. L-Threonine Deaminase, EC 4.3.1.19
   L-threonine -> 2-Oxobutanoate + Ammonium  (cytoplasm)
   Genes: 1133596.3.1512_2.peg

Genes: 1133596.3.1491_2.peg, 1133596.3.1484.peg, WP_002832668.1, PCPN_RS07630, WP_002833801.1, PCPN_RS07175, PCPN_RS02825, WP_002833295.1, 1133596.3.949.peg, 1133596.3.1192.peg, 1133596.3.1258.peg, 1133596.3.1259.peg, 1133596.3.1602.peg, 1133596.3.659.peg, WP_002834149.1, PCPN_RS06915, 1133596.3.1512_2.peg